Organism: Rattus norvegicus (translated from human by orthology)

Regulation collected from pathway and interaction resources:
1. B0BMU5 induces transcription of [this gene product] [Pavlidis2021; PMID 28615056]

Target: Tug1
Identifier: A0A8I6B1W2